AGORA2 Clostridium saccharolyticum WM1, a genome-scale metabolic model of Clostridium saccharolyticum WM1: subsystems with one or two reactions

1. 3-Hydroxypropionyl-CoA hydro-lyase
   3-hydroxypropanoyl-CoA(4-) ⇌ H2O + acryloyl-CoA(4-)  (cytosol)
   Genes: CLOSA_RS19735
Subsystem: Carbon fixation pathways in prokaryotes

1. 4-Nitrophenyl phosphate phosphohydrolase, EC 3.1.3.1, 3.1.3.2, 3.1.3.41
   4-nitrophenyl phosphate(2-) + H2O → H+ + phosphate + 4-Hydroxynitrobenzene, p-Nitrophenol  (cytosol)
   Genes: CLOSA_RS12325
Subsystem: Aminobenzoate degradation

1. acyl-CoA dehydrogenase (butanoyl-CoA), EC 1.3.8.1
   crotonoyl-CoA(4-) + H+ + NADH ⇌ Butanoyl-CoA + NAD+  (cytosol)
   Genes: CLOSA_RS15055 or CLOSA_RS19725
2. (R)-3-Hydroxybutanoate:NAD+ oxidoreductase, EC 1.1.1.30
   (R)-3-hydroxybutyrate + NAD+ ⇌ Acetoacetate + H+ + NADH  (cytosol)
   Genes: CLOSA_RS05765
Subsystem: Butanoate metabolism

1. Acetyl Coenzyme A Acp Transacylase, EC 2.3.1.38
   acyl carrier protein + Acetyl-CoA ⇌ Acetyl-ACP + CoA  (cytosol)
   Genes: CLOSA_RS00230 and CLOSA_RS00205
2. Malonyl Coenzyme A-Acp Transacylase, EC 2.3.1.85
   acyl carrier protein + Malonyl-CoA ⇌ CoA + Malonyl-[acyl-carrier protein]  (cytosol)
   Genes: CLOSA_RS00220
Subsystem: Fatty acid oxidation

1. biotin-carboxyl-carrier-protein:carbon-dioxide ligase (ADP-forming)
   Holocarboxylase (biotin covalent bound to Lys residue of apoC) + ATP + Bicarbonate → ADP + Carboxybiotin-carboxyl-carrier protein + H+ + phosphate  (cytosol)
   Genes: CLOSA_RS00235 and unknown gene and CLOSA_RS12560 and CLOSA_RS00245
Subsystem: Biotin metabolism

1. Glucose-1-Phosphate Thymidylyltransferase, EC 2.7.7.24
   dTTP + D-Glucose 1-phosphate + H+ → dTDP-glucose(2-) + Diphosphate  (cytosol)
   Genes: CLOSA_RS02090 or CLOSA_RS21595
2. DTDPglucose 4, 6-Dehydratase, EC 4.2.1.46
   dTDP-glucose(2-) → dTDP-4-dehydro-6-deoxy-alpha-D-glucose(2-) + H2O  (cytosol)
   Genes: CLOSA_RS02095
Subsystem: Nucleotide sugar metabolism

1. B-galactosidase (Lactulose)
   H2O + Lactulose → D-Fructose + D-Galactose  (cytosol)
   Genes: 610130.3.1666_12.peg or 610130.3.1860_12.peg or 610130.3.3238_12.peg
Subsystem: Heparan sulfate degradation

1. glutamyl-tRNA reductase, EC 1.2.1.70
   L-Glutamyl-tRNA(Glu) + H+ + NADPH → L-Glutamate 1-semialdehyde + NADP+ + tRNA (Glu)  (cytosol)
   Genes: CLOSA_RS15455
2. Glutamyl-tRNA synthetase, EC 6.1.1.17
   ATP + L-glutamate + tRNA (Glu) → AMP + L-Glutamyl-tRNA(Glu) + Diphosphate  (cytosol)
   Genes: CLOSA_RS06680
Subsystem: tRNA Charging

1. Carboxylic Acid Dissociation, EC 4.2.1.1
   CO2 + H2O ⇌ H+ + Bicarbonate  (cytosol)
   Genes: CLOSA_RS13225
Subsystem: Miscellaneous

1. Spore photoproduct lyase (EC 4.1.99.-)
   2-Methylnaphthalene + Fumarate → Naphthyl-2-methyl-succinic acid  (cytosol)
   Genes: CLOSA_RS12865
Subsystem: Naphthalene degradation

1. Inorganic Diphosphatase, EC 3.6.1.1
   H2O + Diphosphate → H+ + 2 phosphate  (cytosol)
   Genes: CLOSA_RS05845 or CLOSA_RS00475
Subsystem: Oxidative phosphorylation

1. RE1944, EC 2.3.1.65
   ATP + Lipoate ⇌ lipoyl-AMP(1-) + Diphosphate  (cytosol)
   Genes: CLOSA_RS05965 or CLOSA_RS07745
Subsystem: Lipoate metabolism

1. Isochorismate pyruvate-lyase (salicylate-forming), EC 4.1.99.-
   Isochorismate → Pyruvate + Salicylic acid, o-Hydroxybenzoic acid  (cytosol)
   Genes: CLOSA_RS12865
Subsystem: Biosynthesis of siderophore group nonribosomal peptides

1. Selenophosphate Synthase, EC 2.7.9.3
   ATP + H2O + Selenide → AMP + phosphate + Selenophosphate  (cytosol)
   Genes: CLOSA_RS05240
Subsystem: Selenoamino acid metabolism

1. Superoxide Dismutase, EC 1.15.1.1
   2 H+ + 2 superoxide → Hydrogen peroxide + O2  (cytosol)
   Genes: CLOSA_RS19055 or CLOSA_RS14680 or CLOSA_RS06320
2. hydrogen peroxide reductase (thioredoxin), EC 1.11.1.7
   Hydrogen peroxide + Reduced thioredoxin → 2 H2O + Oxidized thioredoxin  (cytosol)
   Genes: CLOSA_RS20210
Subsystem: ROS detoxification

1. Peptide-methionine thioredoxin-disulfide S-oxidoreductase
   H2O + Peptide-L-methionine + Oxidized thioredoxin ⇌ Peptide-L-methionine (R)-S-oxide + Reduced thioredoxin  (cytosol)
   Genes: CLOSA_RS13230
Subsystem: Others

1. Thioredoxin reductase (EC 1.8.1.9)
   H+ + NADPH + Oxidized thioredoxin ⇌ NADP+ + Reduced thioredoxin  (cytosol)
   Genes: CLOSA_RS07720 or CLOSA_RS03140
Subsystem: Sulfur metabolism